Pathway: Pentose and glucuronate interconversions - Acinetobacter nosocomialis
KEGG pathway ano00040
Organism: Acinetobacter nosocomialis (Prokaryotes > Bacteria > other Gammaproteobacteria > Acinetobacter)
Projected from a reference pathway through KEGG orthologs, so not all of it need apply to this organism.
Class: Metabolism > Carbohydrate metabolism

Reactions
  UDP-glucose <=> UDP-glucuronate. UDP-glucose + H2O + 2 NAD+ <=> UDP-glucuronate + 2 NADH + 2 H+ (R00286, EC 1.1.1.22). Catalysed by UDPglucose 6-dehydrogenase: RR32_17715.
  D-Glucose 1-phosphate => UDP-glucose. UTP + D-Glucose 1-phosphate <=> Diphosphate + UDP-glucose (R00289, EC 2.7.7.9). Catalysed by UTP--glucose-1-phosphate uridylyltransferase: RR32_17720.
  D-Xylonate <=> 2-Dehydro-3-deoxy-D-xylonate. D-Xylonate <=> 2-Dehydro-3-deoxy-D-xylonate + H2O (R02429, EC 4.2.1.82). Catalysed by xylonate dehydratase: RR32_08820.
  2,5-Dioxopentanoate => 2-Oxoglutarate. 2,5-Dioxopentanoate + NADP+ + H2O <=> 2-Oxoglutarate + NADPH + H+ (R00264, EC 1.2.1.26). Catalysed by 2,5-dioxopentanoate dehydrogenase: RR32_08665, RR32_08815, RR32_11400.
  D-Ribulose 5-phosphate <=> D-Xylulose 5-phosphate (R01529, EC 5.1.3.1). Catalysed by ribulose-phosphate 3-epimerase: RR32_14805.
  D-Ribulose 1-phosphate <=> Glycerone phosphate + Glycolaldehyde (R12696, EC 4.1.2.17). Catalysed by L-fuculose-phosphate aldolase: RR32_16980.
